Nucleotide excision repair - Molothrus aeneus (bronzed cowbird)
KEGG pathway maen03420
Organism: Molothrus aeneus (bronzed cowbird) (Eukaryotes > Animals > Birds > Passeriformes)
Projected from a reference pathway through KEGG orthologs, so not all of it need apply to this organism.
Only part of this genome's gene assignments is listed here.
Class: Genetic Information Processing > Replication and repair

Genes
CDK7 (136569253): cyclin-dependent kinase 7 [K02202; EC 2.7.11.22, 2.7.11.23]
POLE (136564233): DNA polymerase epsilon subunit 1 [K02324; EC 2.7.7.7]
POLE2 (136557451): DNA polymerase epsilon subunit 2 [K02325; EC 2.7.7.7]
POLE3 (136564663): DNA polymerase epsilon subunit 3 [K02326; EC 2.7.7.7]
POLR2A (136569939): DNA-directed RNA polymerase II subunit RPB1 [K03006; EC 2.7.7.6]
POLR2L (136557869): DNA-directed RNA polymerases I, II, and III subunit RPABC5 [K03007]
POLR2J (136565080): DNA-directed RNA polymerase II subunit RPB11 [K03008]
POLR2K (136555095): DNA-directed RNA polymerases I, II, and III subunit RPABC4 [K03009]
POLR2E (136567032): DNA-directed RNA polymerases I, II, and III subunit RPABC1 [K03013]
POLR2F (136557309): DNA-directed RNA polymerases I, II, and III subunit RPABC2 [K03014]
POLR2H (136560699): DNA-directed RNA polymerases I, II, and III subunit RPABC3 [K03016]
GTF2H1 (136557908): transcription initiation factor TFIIH subunit 1 [K03141]
GTF2H2 (136568795): transcription initiation factor TFIIH subunit 2 [K03142]
GTF2H4 (136570192): transcription initiation factor TFIIH subunit 4 [K03144]
POLD3 (136568013): DNA polymerase delta subunit 3 [K03504]
POLE4 (136567058): DNA polymerase epsilon subunit 4 [K03506; EC 2.7.7.7]
RBX1 (136557164): E3 ubiquitin-protein ligase RBX1 [K03868; EC 2.3.2.32]
PCNA (136567761): proliferating cell nuclear antigen [K04802]
RPA1 (136564957): replication factor A1 [K07466]
CUL4A (136553629): cullin 4 [K10609]
CUL4B (136562432): cullin 4 [K10609]
DDB1 (136558167): DNA damage-binding protein 1 [K10610]
RPA3 (136558979): replication factor A3 [K10740]
RFC1 (136555649): replication factor C subunit 1 [K10754]
RFC4 (136560713): replication factor C subunit 2/4 [K10755]
RFC2 (136565035): replication factor C subunit 2/4 [K10755]
RFC5 (136564395): replication factor C subunit 3/5 [K10756]
RFC3 (136570585): replication factor C subunit 3/5 [K10756]
RAD23B (136568678): UV excision repair protein RAD23 [K10839]
RAD23A (136570036): UV excision repair protein RAD23 [K10839]
ERCC6 (136559605): DNA excision repair protein ERCC-6 [K10841]
GTF2H5 (136554715): TFIIH basal transcription factor complex TTD-A subunit [K10845]
XPA (136569241): DNA-repair protein complementing XP-A cells [K10847]
UVSSA (136556179): UV-stimulated scaffold protein A [K23720]
